Pathway: Lysine degradation - Macrosteles quadrilineatus (aster leafhopper)
KEGG pathway mqu00310
Organism: Macrosteles quadrilineatus (aster leafhopper) (Eukaryotes > Animals > Insects > other Insecta)
Genes are placed on KEGG's reference pathway by orthology. The organism may not use every step.
Class: Metabolism > Amino acid metabolism

Lysine degradation, lysine => saccharopine => acetoacetyl-CoA (module M00032, complete in this genome)
1) L-Lysine => N6-(L-1,3-Dicarboxypropyl)-L-lysine. N6-(L-1,3-Dicarboxypropyl)-L-lysine + NADP+ + H2O <=> L-Lysine + 2-Oxoglutarate + NADPH + H+ (R00716, EC 1.5.1.8). Catalysed by alpha-aminoadipic semialdehyde synthase: 128995051, 129005465.
2) N6-(L-1,3-Dicarboxypropyl)-L-lysine <=> L-2-Aminoadipate 6-semialdehyde. N6-(L-1,3-Dicarboxypropyl)-L-lysine + NAD+ + H2O <=> L-Glutamate + L-2-Aminoadipate 6-semialdehyde + NADH + H+ (R02313, EC 1.5.1.9). Catalysed by alpha-aminoadipic semialdehyde synthase: 128995051, 129005465.
3) L-2-Aminoadipate 6-semialdehyde => L-2-Aminoadipate. L-2-Aminoadipate 6-semialdehyde + NAD+ + H2O <=> L-2-Aminoadipate + NADH + H+ (R03102, EC 1.2.1.31). Catalysed by aldehyde dehydrogenase family 7 member A1: Aldh7A1 (128983319). Alternatively: L-2-Aminoadipate 6-semialdehyde + NADP+ + H2O <=> L-2-Aminoadipate + NADPH + H+ (R03103, EC 1.2.1.31). Catalysed by aldehyde dehydrogenase family 7 member A1: Aldh7A1.
4) L-2-Aminoadipate <=> 2-Oxoadipate. L-2-Aminoadipate + 2-Oxoglutarate <=> 2-Oxoadipate + L-Glutamate (R01939, EC 2.6.1.39). Catalysed by kynurenine/2-aminoadipate aminotransferase: 128987077, 129001184.
5) 2-Oxoadipate + Enzyme N6-(lipoyl)lysine => [Dihydrolipoyllysine-residue succinyltransferase] S-glutaryldihydrolipoyllysine. 2-Oxoadipate + Enzyme N6-(lipoyl)lysine <=> [Dihydrolipoyllysine-residue succinyltransferase] S-glutaryldihydrolipoyllysine + CO2 (R01940, EC 1.2.4.-). Catalysed by 2-oxoadipate dehydrogenase E1 component: 128986860. Alternatively: 2-Oxoadipate + Thiamin diphosphate <=> 4-Carboxy-1-hydroxybutyryl-ThPP + CO2 (R13166, EC 1.2.4.-). Catalysed by 2-oxoadipate dehydrogenase E1 component: 128986860. Then: 4-Carboxy-1-hydroxybutyryl-ThPP + Enzyme N6-(lipoyl)lysine <=> [Dihydrolipoyllysine-residue succinyltransferase] S-glutaryldihydrolipoyllysine + Thiamin diphosphate (R13167, EC 1.2.4.-). Catalysed by 2-oxoadipate dehydrogenase E1 component: 128986860.
6) [Dihydrolipoyllysine-residue succinyltransferase] S-glutaryldihydrolipoyllysine => Glutaryl-CoA. Glutaryl-CoA + Enzyme N6-(dihydrolipoyl)lysine <=> CoA + [Dihydrolipoyllysine-residue succinyltransferase] S-glutaryldihydrolipoyllysine (R02571, EC 2.3.1.61). Catalysed by 2-oxoglutarate dehydrogenase E2 component (dihydrolipoamide succinyltransferase): 128985970.
  Alternative to steps 5-6: 2-Oxoadipate => Glutaryl-CoA. 2-Oxoadipate + CoA + NAD+ <=> Glutaryl-CoA + CO2 + NADH + H+ (R01933, EC 1.2.1.-). Catalysed by dihydrolipoyl dehydrogenase: 128993985, 128994263; 2-oxoglutarate dehydrogenase E2 component (dihydrolipoamide succinyltransferase): 128985970; 2-oxoadipate dehydrogenase E1 component: 128986860.
7) New starting compound: Enzyme N6-(dihydrolipoyl)lysine => Enzyme N6-(lipoyl)lysine. Enzyme N6-(dihydrolipoyl)lysine + NAD+ <=> Enzyme N6-(lipoyl)lysine + NADH + H+ (R07618, EC 1.8.1.4). Catalysed by dihydrolipoyl dehydrogenase: 128993985, 128994263.
8) From the product of step 6: Glutaryl-CoA => Crotonoyl-CoA. Glutaryl-CoA + Electron-transferring flavoprotein <=> Crotonoyl-CoA + Reduced electron-transferring flavoprotein + CO2 (R02488, EC 1.3.8.6). Catalysed by glutaryl-CoA dehydrogenase: 128998700, 128998721.
9) Crotonoyl-CoA => (S)-3-Hydroxybutanoyl-CoA. (S)-3-Hydroxybutanoyl-CoA <=> Crotonoyl-CoA + H2O (R03026, EC 4.2.1.17). Catalysed by enoyl-CoA hydratase: 129002562, 129004155; enoyl-CoA hydratase / long-chain 3-hydroxyacyl-CoA dehydrogenase: Mtpalpha (129000982).
10) (S)-3-Hydroxybutanoyl-CoA <=> Acetoacetyl-CoA. (S)-3-Hydroxybutanoyl-CoA + NAD+ <=> Acetoacetyl-CoA + NADH + H+ (R01975, EC 1.1.1.35). Catalysed by 3-hydroxyacyl-CoA dehydrogenase: 128989622, 128990055.

Further reactions
  Acetoacetyl-CoA => Acetyl-CoA. 2 Acetyl-CoA <=> CoA + Acetoacetyl-CoA (R00238, EC 2.3.1.9). Catalysed by acetyl-CoA C-acetyltransferase: Acat1 (128992347), Acat2 (128992749), 128993493.
  Protein lysine => Procollagen 5-hydroxy-L-lysine. Protein lysine + 2-Oxoglutarate + Oxygen <=> Procollagen 5-hydroxy-L-lysine + Succinate + CO2 (R03376, EC 1.14.11.4). Catalysed by lysyl hydroxylase/galactosyltransferase/glucosyltransferase: 128991601, 128992403.
  Procollagen 5-hydroxy-L-lysine => 5-(D-Galactosyloxy)-L-lysine-procollagen. UDP-alpha-D-galactose + Procollagen 5-hydroxy-L-lysine <=> UDP + 5-(D-Galactosyloxy)-L-lysine-procollagen (R03380, EC 2.4.1.50). Catalysed by collagen beta-1,O-galactosyltransferase: 128995352, 129005759; lysyl hydroxylase/galactosyltransferase/glucosyltransferase: 128991601, 128992403.
  L-Hydroxylysine => 5-Phosphooxy-L-lysine. GTP + L-Hydroxylysine <=> GDP + 5-Phosphooxy-L-lysine (R03378, EC 2.7.1.81). Catalysed by hydroxylysine kinase: 128996133, 128996900.
  Protein lysine => Protein N6-methyl-L-lysine. Protein lysine + S-Adenosyl-L-methionine <=> Protein N6-methyl-L-lysine + S-Adenosyl-L-homocysteine (R03875, EC 2.1.1.354, 2.1.1.355, 2.1.1.356, 2.1.1.357, 2.1.1.360, 2.1.1.361). Catalysed by [histone H3]-lysine9 N-trimethyltransferase SUV39H: 128991507; [histone H3]-lysine9 N-trimethyltransferase EHMT: 128991607, 128992279; [histone H3]-lysine4/36 N-trimethyltransferase SMYD: Smyd3 (128993226); [histone H3]-lysine79 N-trimethyltransferase: gpp (128996241); [histone H4]-lysine20 N-methyltransferase SETD8: Set8 (128997949); [histone H3]-lysine27 N-trimethyltransferase EZH2: 128993213, 128993334; [histone H3]-lysine36 N-dimethyltransferase SETMAR: 128995624, 129003756.
  Protein N6-methyl-L-lysine => Protein N6,N6-dimethyl-L-lysine. S-Adenosyl-L-methionine + Protein N6-methyl-L-lysine <=> S-Adenosyl-L-homocysteine + Protein N6,N6-dimethyl-L-lysine (R04866, EC 2.1.1.354, 2.1.1.355, 2.1.1.356, 2.1.1.357, 2.1.1.360, 2.1.1.362). Catalysed by [histone H3]-lysine9 N-trimethyltransferase SUV39H: 128991507; [histone H3]-lysine9 N-trimethyltransferase EHMT: 128991607, 128992279; [histone H3]-lysine4/36 N-trimethyltransferase SMYD: Smyd3; [histone H3]-lysine79 N-trimethyltransferase: gpp; [histone H4]-N-methyl-L-lysine20 N-methyltransferase: Hmt4-20 (128988710); [histone H3]-lysine27 N-trimethyltransferase EZH2: 128993213, 128993334; [histone H3]-lysine36 N-dimethyltransferase SETMAR: 128995624, 129003756.
  Protein N6,N6-dimethyl-L-lysine => Protein N6,N6,N6-trimethyl-L-lysine. S-Adenosyl-L-methionine + Protein N6,N6-dimethyl-L-lysine <=> S-Adenosyl-L-homocysteine + Protein N6,N6,N6-trimethyl-L-lysine (R04867, EC 2.1.1.354, 2.1.1.355, 2.1.1.356, 2.1.1.360, 2.1.1.366). Catalysed by [histone H3]-lysine9 N-trimethyltransferase SUV39H: 128991507; [histone H3]-lysine9 N-trimethyltransferase EHMT: 128991607, 128992279; [histone H3]-N6,N6-dimethyl-lysine9 N-methyltransferase: egg (128991472); [histone H3]-lysine4/36 N-trimethyltransferase SMYD: Smyd3; [histone H3]-lysine79 N-trimethyltransferase: gpp; [histone H3]-lysine27 N-trimethyltransferase EZH2: 128993213, 128993334.
  4-Trimethylammoniobutanal => 4-Trimethylammoniobutanoate. 4-Trimethylammoniobutanal + NAD+ + H2O <=> 4-Trimethylammoniobutanoate + NADH + H+ (R03283, EC 1.2.1.3). Catalysed by aldehyde dehydrogenase (NAD+): Aldh (128983244), 128983246; aldehyde dehydrogenase family 7 member A1: Aldh7A1.
  4-Trimethylammoniobutanoate => Carnitine. 4-Trimethylammoniobutanoate + 2-Oxoglutarate + Oxygen <=> Carnitine + Succinate + CO2 (R02397, EC 1.14.11.1). Catalysed by gamma-butyrobetaine dioxygenase: 128985854, 128991692, 128991698, 128992553.

Modules complete in this genome
  Lysine degradation, lysine => saccharopine => acetoacetyl-CoA (M00032)
